Myo-inositol biosynthesis in Coleophoma crateriformis

Class: Polyol metabolism. Proteins placed by automatic annotation (unreviewed entries).

Sub-pathway: myo-inositol from D-glucose 6-phosphate
Step 1 of 2: inositol-3-phosphate synthase (EC 5.5.1.4). Genes: BP5796_04402 (A0A3D8S9V1)
  D-glucose 6-phosphate = 1D-myo-inositol 3-phosphate [RHEA:10716]
Step 2 of 2: inositol-phosphate phosphatase (EC 3.1.3.25). Genes: BP5796_12983 (A0A3D8Q518), BP5796_11447 (A0A3D8QID5)
  a myo-inositol phosphate + H2O = myo-inositol + phosphate [RHEA:24056]
